# Monobactam biosynthesis - Catalinimonas niigatensis
KEGG pathway cnq00261
Organism: Catalinimonas niigatensis (Prokaryotes > Bacteria > Bacteroidota > Catalinimonas)
Projected from a reference pathway through KEGG orthologs, so not all of it need apply to this organism.
Only part of this genome's gene assignments is listed here.
Class: Metabolism > Biosynthesis of other secondary metabolites

Monobactams are beta-lactam antibiotics containing a monocyclic beta-lactam nucleus, which is structurally different from penicillin and cephalosporin core structures with another fused ring. This diagram shows biosynthesis of nocardicin A, a naturally occurring monobactam, via the pentapeptide formed by condensation of L-4-hydroxyphenylglycine (L-pHPG), L-arginine and L-serine. Other naturally occurring monobactams are also shown but the biosynthetic pathway is not yet fully characterized. Sulfazecin and other 3-aminomonobactamic acid derivatives are derived from serine or threonine, and tabtoxinine-beta-lactam is a phytotoxin. Aztreonam, a synthetic monobactam originally isolated as SQ 26,180 from Chromobacterium violaceum, is the first clinically used monobactam.

## Reactions
* L-Aspartate => 4-Phospho-L-aspartate. ATP + L-Aspartate <=> ADP + 4-Phospho-L-aspartate (R00480, EC 2.7.2.4). Catalysed by bifunctional aspartokinase / homoserine dehydrogenase 1: thrA (PZB72_15470).
* Sulfate => Adenylyl sulfate. ATP + Sulfate <=> Diphosphate + Adenylyl sulfate (R00529, EC 2.7.7.4). Catalysed by sulfate adenylyltransferase subunit 1: cysN (PZB72_15675); sulfate adenylyltransferase subunit 2: cysD (PZB72_15680).
* Pyruvate + L-Aspartate 4-semialdehyde => (2S,4S)-4-Hydroxy-2,3,4,5-tetrahydrodipicolinate. L-Aspartate 4-semialdehyde + Pyruvate <=> (2S,4S)-4-Hydroxy-2,3,4,5-tetrahydrodipicolinate + H2O (R10147, EC 4.3.3.7). Catalysed by 4-hydroxy-tetrahydrodipicolinate synthase: PZB72_05805.
* (2S,4S)-4-Hydroxy-2,3,4,5-tetrahydrodipicolinate => 2,3,4,5-Tetrahydrodipicolinate. 2,3,4,5-Tetrahydrodipicolinate + NAD+ + H2O <=> (2S,4S)-4-Hydroxy-2,3,4,5-tetrahydrodipicolinate + NADH + H+ (R04198, EC 1.17.1.8). Catalysed by 4-hydroxy-tetrahydrodipicolinate reductase: dapB (PZB72_26710).
* (2S,4S)-4-Hydroxy-2,3,4,5-tetrahydrodipicolinate => 2,3,4,5-Tetrahydrodipicolinate. 2,3,4,5-Tetrahydrodipicolinate + NADP+ + H2O <=> (2S,4S)-4-Hydroxy-2,3,4,5-tetrahydrodipicolinate + NADPH + H+ (R04199, EC 1.17.1.8). Catalysed by 4-hydroxy-tetrahydrodipicolinate reductase: dapB.
